Thiamine diphosphate biosynthesis in Acinetobacter populi

Class: Cofactor biosynthesis. Proteins placed by automatic annotation (unreviewed entries).

Sub-pathway: 4-methyl-5-(2-phosphoethyl)-thiazole from 5-(2-hydroxyethyl)-4-methylthiazole
Step 1 of 1: hydroxyethylthiazole kinase (EC 2.7.1.50). Genes: thiM (CAP51_07135, A0A1Z9YZA7)
  5-(2-hydroxyethyl)-4-methylthiazole + ATP = 4-methyl-5-(2-phosphooxyethyl)-thiazole + ADP + H(+) [RHEA:24212]

Sub-pathway: thiamine phosphate from 4-amino-2-methyl-5-diphosphomethylpyrimidine and 4-methyl-5-(2-phosphoethyl)-thiazole
Step 1 of 1: thiamine phosphate synthase (EC 2.5.1.3). Genes: thiE (CAP51_15225, A0A1Z9YV30)
  2-[(2R,5Z)-2-carboxy-4-methylthiazol-5(2H)-ylidene]ethyl phosphate + 4-amino-2-methyl-5-(diphosphooxymethyl)pyrimidine + 2 H(+) = thiamine phosphate + CO2 + diphosphate [RHEA:47844]
  2-(2-carboxy-4-methylthiazol-5-yl)ethyl phosphate + 4-amino-2-methyl-5-(diphosphooxymethyl)pyrimidine + 2 H(+) = thiamine phosphate + CO2 + diphosphate [RHEA:47848]
  4-methyl-5-(2-phosphooxyethyl)-thiazole + 4-amino-2-methyl-5-(diphosphooxymethyl)pyrimidine + H(+) = thiamine phosphate + diphosphate [RHEA:22328]

Sub-pathway: thiamine diphosphate from thiamine phosphate
Step 1 of 1: thiamine-phosphate kinase (EC 2.7.4.16). Genes: thiL (CAP51_05440, A0A1Z9Z3K7)
  thiamine phosphate + ATP = thiamine diphosphate + ADP [RHEA:15913]

Not placed at a step:
Member: phosphomethylpyrimidine synthase (EC 4.1.99.17). Genes: thiC (CAP51_08685, A0A1Z9YZY5)
  5-amino-1-(5-phospho-beta-D-ribosyl)imidazole + S-adenosyl-L-methionine = 4-amino-2-methyl-5-(phosphooxymethyl)pyrimidine + CO + 5'-deoxyadenosine + formate + L-methionine + 3 H(+) [RHEA:24840]
Member: thiazole synthase (EC 2.8.1.10). Genes: thiG (CAP51_00585, A0A1Z9Z423)
  [ThiS sulfur-carrier protein]-C-terminal-Gly-aminoethanethioate + 2-iminoacetate + 1-deoxy-D-xylulose 5-phosphate = [ThiS sulfur-carrier protein]-C-terminal Gly-Gly + 2-[(2R,5Z)-2-carboxy-4-methylthiazol-5(2H)-ylidene]ethyl phosphate + 2 H2O + H(+) [RHEA:26297]
Member: aminopyrimidine aminohydrolase (EC 3.5.99.2). Genes: CAP51_05485 (A0A1Z9Z3L6)
  4-amino-5-aminomethyl-2-methylpyrimidine + H2O = 4-amino-5-hydroxymethyl-2-methylpyrimidine + NH4(+) [RHEA:31799]
  thiamine + H2O = 5-(2-hydroxyethyl)-4-methylthiazole + 4-amino-5-hydroxymethyl-2-methylpyrimidine + H(+) [RHEA:17509]
Other members. Genes: CAP51_08415 (A0A1Z9YZW9)
